L-methionine biosynthesis via de novo pathway in Mesobacillus selenatarsenatis SF-1

Class: Amino-acid biosynthesis. Proteins placed by automatic annotation (unreviewed entries).

Sub-pathway: L-homoserine from L-aspartate
Step 1 of 3: aspartate kinase (EC 2.7.2.4). Genes: SAMD00020551_3153 (A0A0A8X7J4), SAMD00020551_4137 (A0A0A8XCV1)
  L-aspartate + ATP = 4-phospho-L-aspartate + ADP [RHEA:23776]
Step 2 of 3: aspartate-semialdehyde dehydrogenase (EC 1.2.1.11). Genes: asd (SAMD00020551_3154, A0A0A8X507)
  L-aspartate 4-semialdehyde + phosphate + NADP(+) = 4-phospho-L-aspartate + NADPH + H(+) [RHEA:24284]
Step 3 of 3: homoserine dehydrogenase (EC 1.1.1.3). Genes: SAMD00020551_2531 (A0A0A8X5U1)
  L-homoserine + NADP(+) = L-aspartate 4-semialdehyde + NADPH + H(+) [RHEA:15761]

Sub-pathway: L-methionine from L-homocysteine (MetH route)
Step 1 of 1: methionine synthase (EC 2.1.1.13). Genes: SAMD00020551_2633 (A0A0A8X626)
  (6S)-5-methyl-5,6,7,8-tetrahydrofolate + L-homocysteine = (6S)-5,6,7,8-tetrahydrofolate + L-methionine [RHEA:11172]

Sub-pathway: O-acetyl-L-homoserine from L-homoserine
Step 1 of 1: homoserine O-acetyltransferase (EC 2.3.1.31). Genes: metAA (SAMD00020551_3464, A0A0A8X8E6)
  L-homoserine + acetyl-CoA = O-acetyl-L-homoserine + CoA [RHEA:13701]
